Organism: Rattus norvegicus
EC: 1.2.1.5

Reactions catalysed:
Methylimidazole acetaldehyde + NADP + Water => Methylimidazoleacetic acid + NADPH + Hydrogen Ion
Glyceric acid + NADP + Water <=> Glyceraldehyde + NADPH
Homovanillin + NADP + Water => p-Hydroxyphenylacetic acid + NADPH
3,4-Dihydroxymandelaldehyde + NAD + Water => 3,4-Dihydroxymandelic acid + NADH + Hydrogen Ion
Homovanillin + NAD + Water => Homovanillic acid + NADH + Hydrogen Ion
3-Methoxy-4-hydroxyphenylglycolaldehyde + NADP + Water => Vanillylmandelic acid + NADPH

Function:
ALDHs play a major role in the detoxification of alcohol-derived acetaldehyde (Probable). They are involved in the metabolism of corticosteroids, biogenic amines, neurotransmitters, and lipid peroxidation (Probable). Oxidizes medium and long chain aldehydes into non-toxic fatty acids (PubMed:2831537). Preferentially oxidizes aromatic aldehyde substrates (PubMed:2831537). Comprises about 50 percent of corneal epithelial soluble proteins (By similarity). May play a role in preventing corneal damage caused by ultraviolet light (By similarity).

Enzyme or complex: Aldehyde dehydrogenase, dimeric NADP-preferring (Aldh3a1, UniProt P11883)